Oxidative phosphorylation - Pseudolactococcus raffinolactis
KEGG pathway lrn00190
Organism: Pseudolactococcus raffinolactis (Prokaryotes > Bacteria > Bacilli > Pseudolactococcus)
Projected from a reference pathway through KEGG orthologs, so not all of it need apply to this organism.
Class: Metabolism > Energy metabolism

## Genes
- CMV25_08765: NADH dehydrogenase FAD-containing subunit [K03885; EC 1.6.5.9]
- CMV25_01480: F0F1 ATP synthase subunit alpha [K02111; EC 7.1.2.2, 7.2.2.1]
- atpD (CMV25_01470): F0F1 ATP synthase subunit beta [K02112; EC 7.1.2.2, 7.2.2.1]
- CMV25_01475: F0F1 ATP synthase subunit gamma [K02115]
- CMV25_01485: F0F1 ATP synthase subunit delta [K02113]
- CMV25_01465: F0F1 ATP synthase subunit epsilon [K02114]
- CMV25_01495: F0F1 ATP synthase subunit A [K02108]
- atpF (CMV25_01490): ATP synthase F0 subunit B [K02109]
- atpE (CMV25_01500): ATP synthase F0 subunit C [K02110]
- CMV25_06025: inorganic pyrophosphatase [K01507; EC 3.6.1.1]
- CMV25_06795: manganese-dependent inorganic pyrophosphatase [K15986; EC 3.6.1.1]

## Modules complete in this genome
- F-type ATPase, prokaryotes and chloroplasts (M00157)
